Organism: Phytophthora nicotianae P1569. Proteins placed by automatic annotation (unreviewed entries).

Member: very-long-chain (3R)-3-hydroxyacyl-CoA dehydratase (EC 4.2.1.134). Genes: F443_01496 (V9FWN5)
  a very-long-chain (3R)-3-hydroxyacyl-CoA = a very-long-chain (2E)-enoyl-CoA + H2O [RHEA:45812]

Pathway: fatty acid biosynthesis (lipid metabolism) in Phytophthora nicotianae P1569.
